L-lysine biosynthesis via DAP pathway in Hyella patelloides LEGE 07179

Class: Amino-acid biosynthesis. Proteins placed by automatic annotation (unreviewed entries).

Sub-pathway: (S)-tetrahydrodipicolinate from L-aspartate
Step 1 of 4: aspartate kinase (EC 2.7.2.4). Genes: H1P_1080002 (A0A563VJM9)
  L-aspartate + ATP = 4-phospho-L-aspartate + ADP [RHEA:23776]
Step 2 of 4: aspartate-semialdehyde dehydrogenase (EC 1.2.1.11). Genes: asd (H1P_2340004, A0A563VRJ7)
  L-aspartate 4-semialdehyde + phosphate + NADP(+) = 4-phospho-L-aspartate + NADPH + H(+) [RHEA:24284]
Step 3 of 4: 4-hydroxy-tetrahydrodipicolinate synthase (EC 4.3.3.7). Genes: dapA (H1P_1310014, A0A563VKT8), dapA (H1P_2340005, A0A563VRN9)
  L-aspartate 4-semialdehyde + pyruvate = (2S,4S)-4-hydroxy-2,3,4,5-tetrahydrodipicolinate + H2O + H(+) [RHEA:34171]
Step 4 of 4: 4-hydroxy-tetrahydrodipicolinate reductase (EC 1.17.1.8). Genes: dapB (H1P_20051, A0A563VPW8)
  (S)-2,3,4,5-tetrahydrodipicolinate + NAD(+) + H2O = (2S,4S)-4-hydroxy-2,3,4,5-tetrahydrodipicolinate + NADH + H(+) [RHEA:35323]
  (S)-2,3,4,5-tetrahydrodipicolinate + NADP(+) + H2O = (2S,4S)-4-hydroxy-2,3,4,5-tetrahydrodipicolinate + NADPH + H(+) [RHEA:35331]

Sub-pathway: LL-2,6-diaminopimelate from (S)-tetrahydrodipicolinate (aminotransferase route)
Step 1 of 1: LL-diaminopimelate aminotransferase (EC 2.6.1.83). Genes: dapL (H1P_1580013, A0A563VMF6)
  (2S,6S)-2,6-diaminopimelate + 2-oxoglutarate = (S)-2,3,4,5-tetrahydrodipicolinate + L-glutamate + H2O + H(+) [RHEA:23988]

Sub-pathway: DL-2,6-diaminopimelate from LL-2,6-diaminopimelate
Step 1 of 1: diaminopimelate epimerase (EC 5.1.1.7). Genes: dapF (H1P_820010, A0A563W4X3)
  (2S,6S)-2,6-diaminopimelate = meso-2,6-diaminopimelate [RHEA:15393]

Sub-pathway: L-lysine from DL-2,6-diaminopimelate
Step 1 of 1: diaminopimelate decarboxylase (EC 4.1.1.20). Genes: lysA (H1P_340014, A0A563VVJ0)
  meso-2,6-diaminopimelate + H(+) = L-lysine + CO2 [RHEA:15101]
